nonaprenyl diphosphate biosynthesis I

Organism: Dioscorea rotundata
Source: DrotundataCyc enzyme list, placed on PMN pathways by enzyme name (computationally predicted pathway/genome database)

Reaction steps:
1. geranyl diphosphate + 7 3-methylbut-3-en-1-yl diphosphate => all-trans-nonaprenyl diphosphate + 7 diphosphate (EC 2.5.1.84; TRANS-OCTAPRENYLTRANSTRANSFERASE-RXN)
   enzyme: solanesyl diphosphate synthase, encoded by DRNTG_13172, DRNTG_01182

Genes (2): DRNTG_13172, DRNTG_01182

Identifier: PWY-5805
Synonyms: solanesyl diphosphate biosynthesis; solanesyl pyrophosphate biosynthesis
Pathway class: All-trans Polyprenyl Diphosphate Biosynthesis
Part of: superpathway of plastoquinol biosynthesis
Linked pathways: all-trans-nonaprenyl diphosphate -> demethylmenaquinol-9 biosynthesis; all-trans-nonaprenyl diphosphate -> demethylmenaquinol-9 biosynthesis
Evidence in the reference record: experimental

Summary (from the reference record of this pathway):
Summary from MetaCyc: Isoprenoids are among the most diverse and widely distributed natural compounds. They include both essential products (sterols, quinones, prenylated proteins, chlorophylls) and secondary metabolites (plant terpenoids and hormones) [PMID 15024605]. In this pathway geranyl diphosphate and multiple units of isopentenyl diphosphate (IPP) undergo a series of polymerizations to form a polyisoprenoid chain of nine units, known as all-trans-nonaprenyl diphosphate or solanesyl diphosphate. The sequential addition of isoprenyl units to geranyl diphosphate is performed by polyprenyl diphosphate synthase enzymes such as the Rhodobacter capsulatus enzyme solanesyl diphosphate synthase. Isoprenoid units are added to a maximal length that is determined by the specific enzyme. Most organisms generate polyprenyl chains of predominantly one length. Once completed, the polyprenyl chain is incorporated into other molecules, such as quinones. On the other hand, the enzyme that attaches the polyprenyl chain to the quinone precursor molecule does not have a preference towards a particular length. Thus, the length of the polyprenyl chain in the mature quinone molecule is determined by the predominant polyprenyl diphosphate synthase enzyme of the organism. Quinones with nine isoprenyl units in the side chains are very common. They are the predominant form of plastoquinones, found in green plants and cyanobacteria, and are the major quinones in some large Gram-negative and Gram-positive genera, including the Pseudomonads and the Streptococci. For a review detailing the distribution of polyprenyl chain length in different bacteria, see [PMID 7022156]. Nine-isoprenyl quinones are also found in many animals, including the rat.
